EMBL GEMs Neisseria animaloris DSM 21642: Vitamins and Cofactor Biosynthesis
Organism: Neisseria animaloris DSM 21642
5 reactions and 5 genes.
The model file names no subsystems; reactions are grouped by the subsystem or pathway that their identifiers have in BiGG, VMH, KEGG or MetaCyc, so a group may be only a fragment of its pathway.

1. Acyl Carrier Protein Synthase, EC 3.6.1.-
   Coenzyme A + H2O → 2 H+ + Pantetheine 4'-phosphate + Adenosine 3',5'-bisphosphate  (cytosol)
   Genes: WP_085390201.1

2. Phosphopantothenate-cysteine ligase, EC 6.3.2.5
   D-4'-Phosphopantothenate + CTP + L-Cysteine → N-((R)-4-Phosphopantothenoyl)-L-cysteine + CDP + H+ + Phosphate  (cytosol)
   Genes: WP_085390862.1

3. Oxygen Independent coproporphyrinogen-III oxidase
   2 S-Adenosyl-L-methionine + Coproporphyrinogen III + 2 Nicotinamide adenine dinucleotide phosphate - reduced + 2 Ferredoxin (oxidized form 4:2) → 2 CO2 + 2 5'-Deoxyadenosine + 2 H+ + 2 L-Methionine + 2 Nicotinamide adenine dinucleotide phosphate + Protoporphyrinogen IX + 2 Ferredoxin (reduced form 4:2)  (cytosol)
   Genes: WP_085390954.1

4. 2C-methyl-D-erythritol 2,4 cyclodiphosphate dehydratase
   2-C-methyl-D-erythritol 2,4-cyclodiphosphate + H+ + Ferredoxin (reduced form 4:2) → 1-hydroxy-2-methyl-2-(E)-butenyl 4-diphosphate + H2O + Ferredoxin (oxidized form 4:2)  (cytosol)
   Genes: WP_085389697.1

5. Protoporphyrinogen oxidase (anaerobic, menaquinone)
   3 Menaquinone 8 + Protoporphyrinogen IX → 3 Menaquinol 8 + Protoporphyrin  (cytosol)
   Genes: WP_085390119.1